Organism: Pasteurella felis. Proteins placed by automatic annotation (unreviewed entries).

Sub-pathway: 7,8-diaminononanoate from 8-amino-7-oxononanoate (SAM route)
Step 1 of 1: adenosylmethionine--8-amino-7-oxononanoate transaminase (EC 2.6.1.62). Genes: bioA (B0188_03125, A0A1T0B6Z3)
  (8S)-8-amino-7-oxononanoate + S-adenosyl-L-methionine = S-adenosyl-4-methylsulfanyl-2-oxobutanoate + (7R,8S)-7,8-diammoniononanoate [RHEA:16861]

Sub-pathway: biotin from 7,8-diaminononanoate
Step 1 of 2: dethiobiotin synthase (EC 6.3.3.3). Genes: bioD (B0188_07855, A0A1T0AYE7)
  (7R,8S)-7,8-diammoniononanoate + CO2 + ATP = (4R,5S)-dethiobiotin + ADP + phosphate + 3 H(+) [RHEA:15805]
Step 1 of 2: dethiobiotin synthase (EC 6.3.3.3). Genes: bioD (B0188_03145, A0A1T0B6F2)
  (7R,8S)-7,8-diammoniononanoate + CO2 + ATP = (4R,5S)-dethiobiotin + ADP + phosphate + 3 H(+) [RHEA:15805]
  (7R,8S)-8-amino-7-(carboxyamino)nonanoate + ATP = (4R,5S)-dethiobiotin + ADP + phosphate + H(+) [RHEA:63684]
Step 2 of 2: biotin synthase (EC 2.8.1.6). Genes: bioB (B0188_03725, A0A1T0B6H7)
  (4R,5S)-dethiobiotin + (sulfur carrier)-SH + 2 reduced [2Fe-2S]-[ferredoxin] + 2 S-adenosyl-L-methionine = (sulfur carrier)-H + biotin + 2 5'-deoxyadenosine + 2 L-methionine + 2 oxidized [2Fe-2S]-[ferredoxin] [RHEA:22060]

Not placed at a step:
Member: malonyl-[acyl-carrier protein] O-methyltransferase (EC 2.1.1.197). Genes: bioC (B0188_03140, A0A1T0B779)
  malonyl-[ACP] + S-adenosyl-L-methionine = malonyl-[ACP] methyl ester + S-adenosyl-L-homocysteine [RHEA:17105]

Pathway: biotin biosynthesis (cofactor biosynthesis) in Pasteurella felis.
